Organism: Kitasatospora gansuensis. Proteins placed by automatic annotation (unreviewed entries).

Sub-pathway: menaquinol from 1,4-dihydroxy-2-naphthoate
Step 2 of 2: demethylmenaquinone methyltransferase (EC 2.1.1.163). Genes: menG (F4556_002944, A0A7W7SBH9)
  a 2-demethylmenaquinol + S-adenosyl-L-methionine = a menaquinol + S-adenosyl-L-homocysteine + H(+) [RHEA:42640]

Not placed at a step:
Member: futalosine hydrolase (EC 3.2.2.26). Genes: mqnB (F4556_003002, A0A7W7SCE0)
  futalosine + H2O = dehypoxanthine futalosine + hypoxanthine [RHEA:25904]
Member: aminodeoxyfutalosine synthase (EC 2.5.1.120). Genes: mqnE (F4556_004138, A0A7W7SDU3)
  3-[(1-carboxyvinyl)-oxy]benzoate + S-adenosyl-L-methionine + H2O = 6-amino-6-deoxyfutalosine + hydrogencarbonate + L-methionine + H(+) [RHEA:33075]
Member: cyclic dehypoxanthinyl futalosine synthase (EC 1.21.98.1). Genes: mqnC (F4556_002947, A0A7W7WH53)
  dehypoxanthine futalosine + S-adenosyl-L-methionine = cyclic dehypoxanthinylfutalosinate + 5'-deoxyadenosine + L-methionine + H(+) [RHEA:33083]
Member: 5,8-dihydroxy-2-naphthoate synthase (EC 4.1.99.29). Genes: mqnD (F4556_003003, A0A7W7SCQ5)
  cyclic dehypoxanthinylfutalosinate = 1,4-dihydroxy-6-naphthoate + dihydroxyacetone [RHEA:33087]
Member: chorismate dehydratase (EC 4.2.1.151). Genes: mqnA (F4556_002948, A0A7W7WHR3)
  chorismate = 3-[(1-carboxyvinyl)-oxy]benzoate + H2O [RHEA:40051]

Pathway: menaquinone biosynthesis (quinol/quinone metabolism) in Kitasatospora gansuensis.
